NAD(+) biosynthesis in Devosia geojensis

Class: Cofactor biosynthesis. Proteins placed by automatic annotation (unreviewed entries).

Sub-pathway: iminoaspartate from L-aspartate (oxidase route)
Step 1 of 1: L-aspartate oxidase (EC 1.4.3.16). Genes: VE25_10680 (A0A0F5FUG7)
  L-aspartate + O2 = iminosuccinate + H2O2 [RHEA:25876]

Sub-pathway: nicotinate D-ribonucleotide from nicotinate
Step 1 of 1: nicotinate phosphoribosyltransferase (EC 6.3.4.21). Genes: pncB (VE25_16755, A0A0F5FQ19)
  5-phospho-alpha-D-ribose 1-diphosphate + nicotinate + ATP + H2O = nicotinate beta-D-ribonucleotide + ADP + phosphate + diphosphate [RHEA:36163]

Sub-pathway: quinolinate from iminoaspartate
Step 1 of 1: quinolinate synthase (EC 2.5.1.72). Genes: nadA (VE25_09230, A0A0F5FVB6)
  iminosuccinate + dihydroxyacetone phosphate = quinolinate + phosphate + 2 H2O + H(+) [RHEA:25888]

Sub-pathway: nicotinate D-ribonucleotide from quinolinate
Step 1 of 1: nicotinate-nucleotide diphosphorylase (carboxylating) (EC 2.4.2.19). Genes: VE25_17100 (A0A0F5FP50)
  nicotinate beta-D-ribonucleotide + CO2 + diphosphate = quinolinate + 5-phospho-alpha-D-ribose 1-diphosphate + 2 H(+) [RHEA:12733]

Sub-pathway: deamido-NAD(+) from nicotinate D-ribonucleotide
Step 1 of 1: nicotinate-nucleotide adenylyltransferase (EC 2.7.7.18). Genes: nadD (VE25_15040, A0A0F5FQG6)
  nicotinate beta-D-ribonucleotide + ATP + H(+) = deamido-NAD(+) + diphosphate [RHEA:22860]

Sub-pathway: NAD(+) from deamido-NAD(+) (L-Gln route)
Step 1 of 1: NAD(+) synthase (glutamine-hydrolyzing) (EC 6.3.5.1). Genes: nadE (VE25_16365, A0A0F5FPK2)
  deamido-NAD(+) + L-glutamine + ATP + H2O = L-glutamate + AMP + diphosphate + NAD(+) + H(+) [RHEA:24384]
